A KEGG organism pathway
Organism: Alcanivorax sp. ALC70 (Prokaryotes > Bacteria > other Gammaproteobacteria > Alcanivorax)
The steps and any description are KEGG's general ones. This genome's genes are matched to them by orthology.

## Reaction sequence 1 (genes listed for only part of it)
1) L-Methionine => S-Adenosyl-L-methionine. Orthophosphate + Diphosphate + S-Adenosyl-L-methionine <=> ATP + L-Methionine + H2O (R00177, EC 2.5.1.6). Catalysed by S-adenosylmethionine synthetase: metK (ASALC70_02107).
2) S-Adenosyl-L-methionine => S-Adenosylmethioninamine. S-Adenosyl-L-methionine + H+ <=> S-Adenosylmethioninamine + CO2 (R00178, EC 4.1.1.50). Catalysed by S-adenosylmethionine decarboxylase: speD (ASALC70_03265).
3) S-Adenosylmethioninamine => 5'-Methylthioadenosine. S-Adenosylmethioninamine + Putrescine <=> 5'-Methylthioadenosine + Spermidine (R01920, EC 2.5.1.16). Catalysed by spermidine synthase: speE_1 (ASALC70_02643).
4) 5'-Methylthioadenosine => 5-Methylthio-D-ribose. Reaction R01401. No gene is listed for this step.
5) 5-Methylthio-D-ribose => S-Methyl-5-thio-D-ribose 1-phosphate. Reaction R04143. No gene is listed for this step.
  Alternative to steps 4-5: 5'-Methylthioadenosine => S-Methyl-5-thio-D-ribose 1-phosphate. 5'-Methylthioadenosine + Orthophosphate <=> Adenine + S-Methyl-5-thio-D-ribose 1-phosphate (R01402, EC 2.4.2.28). Catalysed by purine-nucleoside/S-methyl-5'-thioadenosine phosphorylase / adenosine deaminase: yfiH (ASALC70_01388).
6) S-Methyl-5-thio-D-ribose 1-phosphate <=> S-Methyl-5-thio-D-ribulose 1-phosphate (R04420, EC 5.3.1.23). Catalysed by methylthioribose-1-phosphate isomerase: mtnA (ASALC70_00041).
7) S-Methyl-5-thio-D-ribulose 1-phosphate => 2,3-Diketo-5-methylthiopentyl-1-phosphate. S-Methyl-5-thio-D-ribulose 1-phosphate <=> 2,3-Diketo-5-methylthiopentyl-1-phosphate + H2O (R07392, EC 4.2.1.109). Catalysed by methylthioribulose-1-phosphate dehydratase: mtnB (ASALC70_00040).
8) 2,3-Diketo-5-methylthiopentyl-1-phosphate => 2-Hydroxy-3-keto-5-methylthiopentenyl-1-phosphate. Reaction R07393. No gene is listed for this step.
9) 2-Hydroxy-3-keto-5-methylthiopentenyl-1-phosphate => 1,2-Dihydroxy-5-(methylthio)pent-1-en-3-one. Reaction R07394. No gene is listed for this step.
  Alternative to steps 8-9: 2,3-Diketo-5-methylthiopentyl-1-phosphate => 1,2-Dihydroxy-5-(methylthio)pent-1-en-3-one. 2,3-Diketo-5-methylthiopentyl-1-phosphate + H2O <=> 1,2-Dihydroxy-5-(methylthio)pent-1-en-3-one + Orthophosphate (R07395, EC 3.1.3.77). Catalysed by enolase-phosphatase E1: mtnC (ASALC70_00038).
10) 1,2-Dihydroxy-5-(methylthio)pent-1-en-3-one => 4-Methylthio-2-oxobutanoic acid. 1,2-Dihydroxy-5-(methylthio)pent-1-en-3-one + Oxygen <=> 4-Methylthio-2-oxobutanoic acid + Formate (R07364, EC 1.13.11.54). Catalysed by 1,2-dihydroxy-3-keto-5-methylthiopentene dioxygenase: mtnD (ASALC70_00039).
11) 4-Methylthio-2-oxobutanoic acid => L-Methionine. Reaction R07396 or R12507. No gene is listed for this step.

## Reaction sequence 2 (genes listed for only part of it)
1) L-Aspartate => 4-Phospho-L-aspartate. ATP + L-Aspartate <=> ADP + 4-Phospho-L-aspartate (R00480, EC 2.7.2.4). Catalysed by aspartate kinase: ASALC70_00706.
2) 4-Phospho-L-aspartate => L-Aspartate 4-semialdehyde. L-Aspartate 4-semialdehyde + Orthophosphate + NADP+ <=> 4-Phospho-L-aspartate + NADPH + H+ (R02291, EC 1.2.1.11). Catalysed by aspartate-semialdehyde dehydrogenase: asd (ASALC70_04316), asd2 (ASALC70_04317).
3) L-Aspartate 4-semialdehyde <=> L-Homoserine. L-Homoserine + NAD+ <=> L-Aspartate 4-semialdehyde + NADH + H+ (R01773, EC 1.1.1.3). Catalysed by homoserine dehydrogenase: hom (ASALC70_03655). Alternatively: L-Homoserine + NADP+ <=> L-Aspartate 4-semialdehyde + NADPH + H+ (R01775, EC 1.1.1.3). Catalysed by homoserine dehydrogenase: hom.
4) L-Homoserine <=> O-Succinyl-L-homoserine. Succinyl-CoA + L-Homoserine <=> CoA + O-Succinyl-L-homoserine (R01777, EC 2.3.1.46). Catalysed by homoserine O-acetyltransferase/O-succinyltransferase: metX_1 (ASALC70_01801), metX_2 (ASALC70_02150).
5) O-Succinyl-L-homoserine => L-Cystathionine. Reaction R03260. No gene is listed for this step.
6) From the product of step 3: L-Homoserine => O-Phospho-L-homoserine. Reaction R01771. No gene is listed for this step.
7) O-Phospho-L-homoserine => L-Cystathionine. Reaction R13363. No gene is listed for this step.
8) L-Cystathionine => L-Homocysteine. Reaction R01286. No gene is listed for this step.
9) L-Homocysteine => L-Methionine. 5-Methyltetrahydrofolate + L-Homocysteine <=> Tetrahydrofolate + L-Methionine (R00946, EC 2.1.1.13). Catalysed by 5-methyltetrahydrofolate--homocysteine methyltransferase: metH (ASALC70_00024). Alternatively: 5-Methyltetrahydropteroyltri-L-glutamate + L-Homocysteine <=> Tetrahydropteroyltri-L-glutamate + L-Methionine (R04405, EC 2.1.1.14). Catalysed by 5-methyltetrahydropteroyltriglutamate--homocysteine methyltransferase: metE (ASALC70_03861).

## Further reactions
  S-Adenosyl-L-homocysteine => L-Homocysteine. S-Adenosyl-L-homocysteine + H2O <=> Adenosine + L-Homocysteine (R00192, EC 3.13.2.1). Catalysed by adenosylhomocysteinase: ahcY (ASALC70_02108).
  L-Serine <=> O-Acetyl-L-serine. L-Serine + Acetyl-CoA <=> O-Acetyl-L-serine + CoA (R00586, EC 2.3.1.30). Catalysed by serine O-acetyltransferase: cysE (ASALC70_01291).
  Methanethiol => L-Methionine. O-Acetyl-L-homoserine + Methanethiol <=> L-Methionine + Acetate (R00651, EC 2.5.1.49). Catalysed by O-acetylhomoserine (thiol)-lyase: mdeA (ASALC70_02587).
  5'-Methylthioadenosine => 5'-S-Methyl-5'-thioinosine. 5'-Methylthioadenosine + H2O <=> 5'-S-Methyl-5'-thioinosine + Ammonia (R09660, EC 3.5.4.31). Catalysed by 5-methylthioadenosine/S-adenosylhomocysteine deaminase: atzA (ASALC70_03579), mtaD (ASALC70_04148).
  5'-S-Methyl-5'-thioinosine => S-Methyl-5-thio-D-ribose 1-phosphate. 5'-S-Methyl-5'-thioinosine + Orthophosphate <=> Hypoxanthine + S-Methyl-5-thio-D-ribose 1-phosphate (R09668, EC 2.4.2.44). Catalysed by 5'-methylthioinosine phosphorylase: ASALC70_00636.
  1,2-Dihydroxy-5-(methylthio)pent-1-en-3-one => 3-(Methylthio)propanoate. 1,2-Dihydroxy-5-(methylthio)pent-1-en-3-one + Oxygen <=> 3-(Methylthio)propanoate + Formate + CO (R07363, EC 1.13.11.53). Catalysed by 1,2-dihydroxy-3-keto-5-methylthiopentene dioxygenase: mtnD.
  S-Inosyl-L-homocysteine => S-Adenosyl-L-homocysteine. S-Adenosyl-L-homocysteine + H2O <=> S-Inosyl-L-homocysteine + Ammonia (R00193, EC 3.5.4.28). Catalysed by 5-methylthioadenosine/S-adenosylhomocysteine deaminase: atzA, mtaD.
  L-Homoserine => O-Acetyl-L-homoserine. Acetyl-CoA + L-Homoserine <=> CoA + O-Acetyl-L-homoserine (R01776, EC 2.3.1.31). Catalysed by homoserine O-acetyltransferase/O-succinyltransferase: metX_1, metX_2.
  O-Acetyl-L-homoserine => L-Homocysteine. O-Acetyl-L-homoserine + Hydrogen sulfide <=> L-Homocysteine + Acetate (R01287, EC 2.5.1.49). Catalysed by O-acetylhomoserine (thiol)-lyase: mdeA.
  O-Acetyl-L-homoserine => L-Homocysteine. O-Acetyl-L-homoserine + Thiosulfate + Thioredoxin + H+ <=> L-Homocysteine + Sulfite + Thioredoxin disulfide + Acetate (R02026). Catalysed by O-acetylhomoserine (thiol)-lyase: mdeA.
  2-Oxobutanoate <=> (S)-2-Aminobutanoate. (S)-2-Aminobutanoate + 2-Oxoglutarate <=> 2-Oxobutanoate + L-Glutamate (R10991, EC 2.6.1.42). Catalysed by branched-chain amino acid aminotransferase: ilvE_1 (ASALC70_02803).
  (S)-2-Aminobutanoate => gamma-L-Glutamyl-L-2-aminobutyrate. ATP + L-Glutamate + (S)-2-Aminobutanoate <=> ADP + Orthophosphate + gamma-L-Glutamyl-L-2-aminobutyrate (R10993, EC 6.3.2.2). Catalysed by glutamate---cysteine ligase: gshA (ASALC70_02767).
  gamma-L-Glutamyl-L-2-aminobutyrate => Ophthalmate. ATP + gamma-L-Glutamyl-L-2-aminobutyrate + Glycine <=> ADP + Orthophosphate + Ophthalmate (R10994, EC 6.3.2.3). Catalysed by glutathione synthase: gshB (ASALC70_02314).
  O-Succinyl-L-homoserine => L-Homocysteine. O-Succinyl-L-homoserine + Hydrogen sulfide <=> L-Homocysteine + Succinate (R01288, EC 2.5.1.-). Catalysed by O-succinylhomoserine sulfhydrylase: metZ (ASALC70_04330).
  3-Sulfino-L-alanine => 3-Sulfinylpyruvate. 3-Sulfino-L-alanine + 2-Oxoglutarate <=> 3-Sulfinylpyruvate + L-Glutamate (R02619, EC 2.6.1.1). Catalysed by aspartate aminotransferase: ASALC70_00656, ASALC70_02503.
  Mercaptopyruvate => Pyruvate. Mercaptopyruvate + Thioredoxin <=> Hydrogen sulfide + Pyruvate + Thioredoxin disulfide (R03105, EC 2.8.1.2). Catalysed by thiosulfate/3-mercaptopyruvate sulfurtransferase: rhdA (ASALC70_02916).
  L-Cysteine <=> Mercaptopyruvate. L-Cysteine + 2-Oxoglutarate <=> Mercaptopyruvate + Glutamate (R00896, EC 2.6.1.1). Catalysed by aspartate aminotransferase: ASALC70_00656, ASALC70_02503.
  L-Cysteate <=> 3-Sulfopyruvate. L-Cysteate + 2-Oxoglutarate <=> 3-Sulfopyruvate + L-Glutamate (R02433, EC 2.6.1.1). Catalysed by aspartate aminotransferase: ASALC70_00656, ASALC70_02503.
  O-Phospho-L-serine <=> 3-Phosphonooxypyruvate. O-Phospho-L-serine + 2-Oxoglutarate <=> 3-Phosphonooxypyruvate + L-Glutamate (R04173, EC 2.6.1.52). Catalysed by phosphoserine aminotransferase: serC (ASALC70_04150).
  3-Phosphonooxypyruvate <=> 3-Phospho-D-glycerate. 3-Phospho-D-glycerate + NAD+ <=> 3-Phosphonooxypyruvate + NADH + H+ (R01513, EC 1.1.1.95). Catalysed by D-3-phosphoglycerate dehydrogenase / 2-oxoglutarate reductase: serA_1 (ASALC70_00827), serA_2 (ASALC70_02358).
  O-Acetyl-L-serine => S-Sulfo-L-cysteine. O-Acetyl-L-serine + Thiosulfate <=> S-Sulfo-L-cysteine + Acetate (R03132, EC 2.5.1.144). Catalysed by S-sulfo-L-cysteine synthase (O-acetyl-L-serine-dependent): cysM (ASALC70_03827).
  (2R)-3-Sulfolactate <=> 3-Sulfopyruvate. (2R)-3-Sulfolactate + NAD+ <=> 3-Sulfopyruvate + NADH + H+ (R07136, EC 1.1.1.37). Catalysed by malate dehydrogenase: mdh (ASALC70_04390).

## Compounds on the reference map, across all species
S-Adenosyl-L-methionine; S-Adenosyl-L-homocysteine; Pyruvate; L-Alanine; L-Aspartate; Glutathione; Sulfate; L-Serine; L-Methionine; Sulfite; L-Cysteine; 2-Oxobutanoate; L-Homocysteine; 5'-Methylthioadenosine; 3-Phospho-D-glycerate; L-Homoserine; Hydrogen sulfide; Methanethiol; L-Aspartate 4-semialdehyde; L-Cystine; L-Cysteate; 3-Sulfino-L-alanine; D-Cysteine; Mercaptopyruvate; O-Acetyl-L-serine; O-Phospho-L-serine; O-Acetyl-L-homoserine; O-Succinyl-L-homoserine; S-Adenosylmethioninamine; 4-Methylthio-2-oxobutanoic acid; 1-Aminocyclopropane-1-carboxylate; L-Homocystine; Thiocysteine; Dehydroalanine; L-Cystathionine; (S)-2-Aminobutanoate; L-Methionine S-oxide; 4-Phospho-L-aspartate; 5-Methylthio-D-ribose; N-Formylmethionine; 3-Phosphonooxypyruvate; S-Inosyl-L-homocysteine; S-Ribosyl-L-homocysteine; S-Methyl-5-thio-D-ribose 1-phosphate; S-Methyl-5-thio-D-ribulose 1-phosphate; Nicotianamine; Aminoacyl-L-methionine; S-Glutathionyl-L-cysteine; 3-Sulfinylpyruvate; 3-Sulfopyruvate; 3-Mercaptolactate; S-Sulfo-L-cysteine; Ethylene; 3-(Methylthio)propanoate; Sulfur dioxide; 1-Deoxy-D-xylulose 5-phosphate; HSO3-; (S)-3-Sulfolactate; (2R)-3-Sulfolactate; 1,2-Dihydroxy-5-(methylthio)pent-1-en-3-one; 2,3-Diketo-5-methylthiopentyl-1-phosphate; 2-Hydroxy-3-keto-5-methylthiopentenyl-1-phosphate; N-Acyl-L-homoserine lactone; 5'-S-Methyl-5'-thioinosine; gamma-L-Glutamyl-L-2-aminobutyrate; Ophthalmate; S-Methyl-1-thio-D-xylulose 5-phosphate

Name of this pathway: Cysteine and methionine metabolism - Alcanivorax sp. ALC70
KEGG pathway alca00270
Class: Metabolism > Amino acid metabolism

Cysteine and methionine are sulfur-containing amino acids. Cysteine is synthesized from serine through different pathways in different organism groups. In bacteria and plants, cysteine is converted from serine (via acetylserine) by transfer of hydrogen sulfide. In animals, methionine-derived homocysteine is used as sulfur source and its condensation product with serine (cystathionine) is converted to cysteine. Cysteine is metabolized to pyruvate in multiple routes. Methionine is an essential amino acid, which animals cannot synthesize. In bacteria and plants, methionine is synthesized from aspartate. S-Adenosylmethionine (SAM), synthesized from methionine and ATP, is a methyl group donor in many important transfer reactions including DNA methylation for regulation of gene expression. SAM may also be used to regenerate methionine in the methionine salvage pathway.

## Related pathways
  Glycolysis / Gluconeogenesis; Alanine, aspartate and glutamate metabolism; Glycine, serine and threonine metabolism; Valine, leucine and isoleucine biosynthesis; Glutathione metabolism; Pyruvate metabolism; Propanoate metabolism; Pantothenate and CoA biosynthesis; Terpenoid backbone biosynthesis; Sulfur metabolism
